Pathway: Viral life cycle - HIV-1 - Halorarum salinum
KEGG pathway halu03250
Organism: Halorarum salinum (Prokaryotes > Archaea > Methanobacteriota > Halorarum)
Genes are placed on KEGG's reference pathway by orthology. The organism may not use every step.
Only part of this genome's gene assignments is listed here.
Class: Genetic Information Processing > Information processing in viruses

Genes
  HUG12_06860: peptidylprolyl isomerase [K03767; EC 5.2.1.8]
